Folate biosynthesis in Treponema paraluiscuniculi (strain Cuniculi A)
Subsystem of Path2Models BMID000000141615, a genome-scale metabolic model of Treponema paraluiscuniculi (strain Cuniculi A). It holds 4 reactions and 2 genes.
The model assigns no subsystems; reactions are grouped by the KEGG pathway of their KEGG reaction, so a group may be only a fragment of its pathway. Arrows are two-way because the pipeline did not curate directions.

- H(+) + dihydrofolate(2-) + ADP + phosphate ⇌ ATP + L-glutamate + 7,8-dihydropteroate in the intracellular. 7,8-dihydropteroate:L-glutamate ligase (ADP-forming) (EC 6.3.2.12, 6.3.2.17), encoded by TPCCA_0340 or MetaCyc_GJC6_352_MONOMER. KEGG R02237.
- Tetrahydrofolyl-[Glu](n) + ATP + L-glutamate ⇌ Tetrahydrofolyl-[Glu](n) + ADP + phosphate in the intracellular. Tetrahydrofolyl-[Glu](n):L-glutamate gamma-ligase (ADP-forming) (EC 6.3.2.17), encoded by TPCCA_0340. KEGG R04241.
- ATP + (6S)-5,6,7,8-tetrahydrofolate + L-glutamate ⇌ a tetrahydrofolate-glutamate + ADP + phosphate in the intracellular. Tetrahydrofolate:L-glutamate gamma-ligase (ADP-forming) (EC 6.3.2.17), encoded by TPCCA_0340. KEGG R00942.
- H(+) + dihydrofolate(2-) + NADPH ⇌ NADP(+) + (6S)-5,6,7,8-tetrahydrofolate in the intracellular. 5,6,7,8-tetrahydrofolate:NADP+ oxidoreductase (EC 1.5.1.3), no gene assigned. KEGG R00939.